UMP biosynthesis via de novo pathway in Nitratireductor pacificus pht-3B

Class: Pyrimidine metabolism. Proteins placed by automatic annotation (unreviewed entries).

Sub-pathway: (S)-dihydroorotate from bicarbonate
Step 1 of 3: carbamoyl-phosphate synthase (glutamine-hydrolyzing) (EC 6.3.5.5); glutaminase (EC 3.5.1.2). Genes: carA (NA2_15052, K2MAK4)
  hydrogencarbonate + L-glutamine + 2 ATP + H2O = carbamoyl phosphate + L-glutamate + 2 ADP + phosphate + 2 H(+) [RHEA:18633]
  L-glutamine + H2O = L-glutamate + NH4(+) [RHEA:15889]
Step 1 of 3: carbamoyl-phosphate synthase (glutamine-hydrolyzing) (EC 6.3.5.5); carbamoyl-phosphate synthase (ammonia) (EC 6.3.4.16). Genes: carB (NA2_15102, K2MAL9)
  hydrogencarbonate + L-glutamine + 2 ATP + H2O = carbamoyl phosphate + L-glutamate + 2 ADP + phosphate + 2 H(+) [RHEA:18633]
  hydrogencarbonate + NH4(+) + 2 ATP = carbamoyl phosphate + 2 ADP + phosphate + 2 H(+) [RHEA:18029]
Step 2 of 3: aspartate carbamoyltransferase (EC 2.1.3.2). Genes: pyrB (NA2_06707, K2LPC7)
  carbamoyl phosphate + L-aspartate = N-carbamoyl-L-aspartate + phosphate + H(+) [RHEA:20013]
Step 3 of 3: dihydroorotase (EC 3.5.2.3). Genes: pyrC (NA2_21038, K2M486)
  (S)-dihydroorotate + H2O = N-carbamoyl-L-aspartate + H(+) [RHEA:24296]

Sub-pathway: orotate from (S)-dihydroorotate (quinone route)
Step 1 of 1: dihydroorotate dehydrogenase (quinone) (EC 1.3.5.2). Genes: pyrD (NA2_17247, K2M9J8)
  (S)-dihydroorotate + a quinone = orotate + a quinol [RHEA:30187]

Sub-pathway: UMP from orotate
Step 1 of 2: orotate phosphoribosyltransferase (EC 2.4.2.10). Genes: pyrE (NA2_14947, K2LJR6)
  orotidine 5'-phosphate + diphosphate = orotate + 5-phospho-alpha-D-ribose 1-diphosphate [RHEA:10380]
Step 2 of 2: orotidine-5'-phosphate decarboxylase (EC 4.1.1.23). Genes: pyrF (NA2_09061, K2N4Z3)
  orotidine 5'-phosphate + H(+) = UMP + CO2 [RHEA:11596]
